GDP-L-fucose biosynthesis via de novo pathway in Paenibacillus antri

Class: Nucleotide-sugar biosynthesis. Proteins placed by automatic annotation (unreviewed entries).

Sub-pathway: GDP-L-fucose from GDP-alpha-D-mannose
Step 2 of 2: GDP-L-fucose synthase (EC 1.1.1.271). Genes: fcl (FE782_11590, A0A5R9GFI3)
  GDP-beta-L-fucose + NADP(+) = GDP-4-dehydro-alpha-D-rhamnose + NADPH + H(+) [RHEA:18885]
